L-lysine biosynthesis via DAP pathway in Rhodococcus koreensis

Class: Amino-acid biosynthesis. Proteins placed by automatic annotation (unreviewed entries).

Sub-pathway: (S)-tetrahydrodipicolinate from L-aspartate
Step 1 of 4: aspartate kinase (EC 2.7.2.4). Genes: SAMN04490239_4837 (A0A1H4U4D6)
  L-aspartate + ATP = 4-phospho-L-aspartate + ADP [RHEA:23776]
Step 2 of 4: aspartate-semialdehyde dehydrogenase (EC 1.2.1.11). Genes: asd (SAMN04490239_4836, A0A1H4U4B6)
  L-aspartate 4-semialdehyde + phosphate + NADP(+) = 4-phospho-L-aspartate + NADPH + H(+) [RHEA:24284]
Step 3 of 4: 4-hydroxy-tetrahydrodipicolinate synthase (EC 4.3.3.7). Genes: dapA (SAMN04490239_2145, A0A1H4N6J7), dapA (SAMN04490239_2179, A0A1H4N9A7), SAMN04490239_8710 (A0A1H5BI23)
  L-aspartate 4-semialdehyde + pyruvate = (2S,4S)-4-hydroxy-2,3,4,5-tetrahydrodipicolinate + H2O + H(+) [RHEA:34171]
Step 4 of 4: 4-hydroxy-tetrahydrodipicolinate reductase (EC 1.17.1.8). Genes: dapB (SAMN04490239_2152, A0A1H4N6P0)
  (S)-2,3,4,5-tetrahydrodipicolinate + NAD(+) + H2O = (2S,4S)-4-hydroxy-2,3,4,5-tetrahydrodipicolinate + NADH + H(+) [RHEA:35323]
  (S)-2,3,4,5-tetrahydrodipicolinate + NADP(+) + H2O = (2S,4S)-4-hydroxy-2,3,4,5-tetrahydrodipicolinate + NADPH + H(+) [RHEA:35331]

Sub-pathway: LL-2,6-diaminopimelate from (S)-tetrahydrodipicolinate (succinylase route)
Step 1 of 3: 2,3,4,5-tetrahydropyridine-2,6-dicarboxylate N-succinyltransferase (EC 2.3.1.117). Genes: dapD (SAMN04490239_2909, A0A1H4PUM9)
  (S)-2,3,4,5-tetrahydrodipicolinate + succinyl-CoA + H2O = (S)-2-succinylamino-6-oxoheptanedioate + CoA [RHEA:17325]

Sub-pathway: DL-2,6-diaminopimelate from LL-2,6-diaminopimelate
Step 1 of 1: diaminopimelate epimerase (EC 5.1.1.7). Genes: dapF (SAMN04490239_2112, A0A1H4N4A4)
  (2S,6S)-2,6-diaminopimelate = meso-2,6-diaminopimelate [RHEA:15393]

Sub-pathway: L-lysine from DL-2,6-diaminopimelate
Step 1 of 1: diaminopimelate decarboxylase (EC 4.1.1.20). Genes: lysA (SAMN04490239_7992, A0A1H5A3R9)
  meso-2,6-diaminopimelate + H(+) = L-lysine + CO2 [RHEA:15101]
